Chromatin organisation > histone modifications > histone lysine methylation/demethylation > COMPASS histone trimethylation complex > WDR5 component
Galdieria sulphuraria, MapMan bin assignment (Mercator4 X4, Ensembl Plants 39)

Identifier: 12.3.3.2.3
Parent bin: Chromatin organisation > histone modifications > histone lysine methylation/demethylation > COMPASS histone trimethylation complex

Genes assigned to this bin (2):
- Gasu_27290 (transducin family protein / WD-40 repeat family protein)
- Gasu_08980 (transducin family protein / WD-40 repeat family protein)
